Phospholipid metabolism in Pseudomonas cavernae

Class: Lipid metabolism. Proteins placed by automatic annotation (unreviewed entries).

Member: acyl phosphate:glycerol-3-phosphate acyltransferase (EC 2.3.1.275). Genes: plsY (D3880_02440, A0A385Z0B2)
  an acyl phosphate + sn-glycerol 3-phosphate = a 1-acyl-sn-glycero-3-phosphate + phosphate [RHEA:34075]
Member: phosphate acyltransferase (EC 2.3.1.274). Genes: plsX (D3880_14045, A0A385Z2U0)
  a fatty acyl-[ACP] + phosphate = an acyl phosphate + holo-[ACP] [RHEA:42292]
